# RNA processing > mRNA silencing > miRNA pathway > miRNA nuclease (SDN1)

Organism: Setaria italica
Source: MapMan bin assignment (PLAZA 5.0)

Genes assigned to this bin (1):
- Seita.7G264700

Identifier: 16.9.2.6
Parent bin: RNA processing > mRNA silencing > miRNA pathway
